Transport, Inner Membrane in Microvirgula aerodenitrificans DSM 15089 (part 1 of 2)
Subsystem of EMBL GEMs Microvirgula aerodenitrificans DSM 15089, a genome-scale metabolic model of Microvirgula aerodenitrificans DSM 15089. It holds 199 reactions and 103 genes.
The model file names no subsystems; reactions are grouped by the subsystem or pathway that their identifiers have in BiGG, VMH, KEGG or MetaCyc, so a group may be only a fragment of its pathway.

1. 1,2 diacylglycerol transport via flipping (periplasm to cytoplasm, n-C16:1) (12DGR161tipp)
   1,2-Diacyl-sn-glycerol (dihexadec-9-enoyl, n-C16:1) [periplasm] → 1,2-Diacyl-sn-glycerol (dihexadec-9-enoyl, n-C16:1) [cytosol]

2. 2-Acyl-sn-glycero-3-phosphoethanolamine (n-C12:0) transporter via facilitated diffusion (periplasm) (2AGPE120tipp)
   2-Acyl-sn-glycero-3-phosphoethanolamine (n-C12:0) [periplasm] → 2-Acyl-sn-glycero-3-phosphoethanolamine (n-C12:0) [cytosol]

3. 2-Acyl-sn-glycero-3-phosphoethanolamine (n-C14:0) transporter via facilitated diffusion (periplasm) (2AGPE140tipp)
   2-Acyl-sn-glycero-3-phosphoethanolamine (n-C14:0) [periplasm] → 2-Acyl-sn-glycero-3-phosphoethanolamine (n-C14:0) [cytosol]

4. 2-Acyl-sn-glycero-3-phosphoethanolamine (n-C14:1) transporter via facilitated diffusion (periplasm) (2AGPE141tipp)
   2-Acyl-sn-glycero-3-phosphoethanolamine (n-C14:1) [periplasm] → 2-Acyl-sn-glycero-3-phosphoethanolamine (n-C14:1) [cytosol]

5. 2-Acyl-sn-glycero-3-phosphoethanolamine (n-C16:0) transporter via facilitated diffusion (periplasm) (2AGPE160tipp)
   2-Acyl-sn-glycero-3-phosphoethanolamine (n-C16:0) [periplasm] → 2-Acyl-sn-glycero-3-phosphoethanolamine (n-C16:0) [cytosol]

6. 2-Acyl-sn-glycero-3-phosphoethanolamine (n-C16:1) transporter via facilitated diffusion (periplasm) (2AGPE161tipp)
   2-Acyl-sn-glycero-3-phosphoethanolamine (n-C16:1) [periplasm] → 2-Acyl-sn-glycero-3-phosphoethanolamine (n-C16:1) [cytosol]

7. 2-Acyl-sn-glycero-3-phosphoethanolamine (n-C18:0) transporter via facilitated diffusion (periplasm) (2AGPE180tipp)
   2-Acyl-sn-glycero-3-phosphoethanolamine (n-C18:0) [periplasm] → 2-Acyl-sn-glycero-3-phosphoethanolamine (n-C18:0) [cytosol]

8. 2-Acyl-sn-glycero-3-phosphoethanolamine (n-C18:1) transporter via facilitated diffusion (periplasm) (2AGPE181tipp)
   2-Acyl-sn-glycero-3-phosphoethanolamine (n-C18:1) [periplasm] → 2-Acyl-sn-glycero-3-phosphoethanolamine (n-C18:1) [cytosol]

9. 2-Acyl-sn-glycero-3-phosphoglycerol (n-C12:0) transporter via facilitated diffusion (periplasm) (2AGPG120tipp)
   2-Acyl-sn-glycero-3-phosphoglycerol (n-C12:0) [periplasm] → 2-Acyl-sn-glycero-3-phosphoglycerol (n-C12:0) [cytosol]

10. 2-Acyl-sn-glycero-3-phosphoglycerol (n-C14:0) transporter via facilitated diffusion (periplasm) (2AGPG140tipp)
   2-Acyl-sn-glycero-3-phosphoglycerol (n-C14:0) [periplasm] → 2-Acyl-sn-glycero-3-phosphoglycerol (n-C14:0) [cytosol]

11. 2-Acyl-sn-glycero-3-phosphoglycerol (n-C14:1) transporter via facilitated diffusion (periplasm) (2AGPG141tipp)
   2-Acyl-sn-glycero-3-phosphoglycerol (n-C14:1) [periplasm] → 2-Acyl-sn-glycero-3-phosphoglycerol (n-C14:1) [cytosol]

12. 2-Acyl-sn-glycero-3-phosphoglycerol (n-C16:0) transporter via facilitated diffusion (periplasm) (2AGPG160tipp)
   2-Acyl-sn-glycero-3-phosphoglycerol (n-C16:0) [periplasm] → 2-Acyl-sn-glycero-3-phosphoglycerol (n-C16:0) [cytosol]

13. 2-Acyl-sn-glycero-3-phosphoglycerol (n-C16:1) transporter via facilitated diffusion (periplasm) (2AGPG161tipp)
   2-Acyl-sn-glycero-3-phosphoglycerol (n-C16:1) [periplasm] → 2-Acyl-sn-glycero-3-phosphoglycerol (n-C16:1) [cytosol]

14. 2-Acyl-sn-glycero-3-phosphoglycerol (n-C18:0) transporter via facilitated diffusion (periplasm) (2AGPG180tipp)
   2-Acyl-sn-glycero-3-phosphoglycerol (n-C18:0) [periplasm] → 2-Acyl-sn-glycero-3-phosphoglycerol (n-C18:0) [cytosol]

15. 2-Acyl-sn-glycero-3-phosphoglycerol (n-C18:1) transporter via facilitated diffusion (periplasm) (2AGPG181tipp)
   2-Acyl-sn-glycero-3-phosphoglycerol (n-C18:1) [periplasm] → 2-Acyl-sn-glycero-3-phosphoglycerol (n-C18:1) [cytosol]

16. 3-hydroxypropionate transport via proton symport (periplasm) (3HPPtpp)
   3-Hydroxypropanoate [cytosol] + H+ [cytosol] → 3-Hydroxypropanoate [periplasm] + H+ [periplasm]

17. 3OXOADPt LPAREN pp RPAREN (3OXOADPt_pp)
   H+ [periplasm] + 3-Oxoadipate [periplasm] ⇌ H+ [cytosol] + 3-Oxoadipate [cytosol]

18. 4 hydroxyphenylacetate transport in via proton symport periplasm (4HOXPACt2pp)
   H+ [periplasm] + 4-Hydroxyphenylacetate [periplasm] → H+ [cytosol] + 4-Hydroxyphenylacetate [cytosol]
   Genes: WP_051528825.1

19. 4-aminobutyrate transport in via proton symport (periplasm) (ABUTt2pp)
   4-Aminobutanoate [periplasm] + H+ [periplasm] → 4-Aminobutanoate [cytosol] + H+ [cytosol]
   Genes: WP_028497859.1

20. Acetoacetate transport via proton symport  (periplasm) (ACACt2pp)
   Acetoacetate [periplasm] + H+ [periplasm] ⇌ Acetoacetate [cytosol] + H+ [cytosol]

21. Acetaldehyde reversible transport (periplasm) (ACALDtpp)
   Acetaldehyde [periplasm] ⇌ Acetaldehyde [cytosol]
   Genes: none (spontaneous)

22. O-Acetyl-L-serine export via facilitated transport (ACSERtpp)
   O-Acetyl-L-serine [cytosol] → O-Acetyl-L-serine [periplasm]
   Genes: WP_028498242.1 or WP_028498352.1

23. Acetate reversible transport via proton symport (periplasm) (ACt2rpp)
   Acetate [periplasm] + H+ [periplasm] ⇌ Acetate [cytosol] + H+ [cytosol]
   Genes: WP_028499615.1

24. Na+/Acetate symport (periplasm) (ACt4pp)
   Acetate [periplasm] + Sodium [periplasm] ⇌ Acetate [cytosol] + Sodium [cytosol]
   Genes: WP_028499674.1

25. Adenine transport via proton symport (reversible) (periplasm) (ADEt2rpp)
   Adenine [periplasm] + H+ [periplasm] ⇌ Adenine [cytosol] + H+ [cytosol]
   Genes: WP_028498091.1

26. D-alanyl-D-alanine (DalaDala) transport via ABC system (periplasm) (ALAALAabcpp)
   ATP [cytosol] + H2O [cytosol] + D-Alanyl-D-alanine [periplasm] → ADP [cytosol] + D-Alanyl-D-alanine [cytosol] + H+ [cytosol] + Phosphate [cytosol]
   Genes: (WP_028497641.1 and WP_028497642.1 and WP_028497644.1 and WP_028497645.1 and WP_051528580.1) or (WP_028497641.1 and WP_028497644.1 and WP_028497645.1 and WP_028498407.1 and WP_051528580.1)

27. L-alanine transport in via proton symport (periplasm) (ALAt2pp)
   L-Alanine [periplasm] + H+ [periplasm] → L-Alanine [cytosol] + H+ [cytosol]
   Genes: WP_028500082.1

28. Allantoin transport in via proton symport (periplasm) (ALLTNt2rpp)
   Allantoin [periplasm] + H+ [periplasm] ⇌ Allantoin [cytosol] + H+ [cytosol]
   Genes: WP_036384703.1

29. Arsenite transporter via sodium antiport (periplasm) (ASO3t4pp)
   Arsenite [cytosol] + Sodium [periplasm] → Sodium [cytosol] + Arsenite [periplasm]
   Genes: WP_028499769.1

30. L-aspartate transport via ABC system (periplasm) (ASPabcpp), EC 3.6.3.21
   ATP [cytosol] + H2O [cytosol] + L-Aspartate [periplasm] → ADP [cytosol] + L-Aspartate [cytosol] + H+ [cytosol] + Phosphate [cytosol]
   Genes: (WP_028498690.1 and WP_028498691.1 and WP_028498692.1 and WP_028498693.1) or (WP_028498690.1 and WP_028498691.1 and WP_028498693.1 and WP_028500014.1)

31. Aspartate transport via proton symport (2 H) (periplasm) (ASPt2_2pp)
   L-Aspartate [periplasm] + 2 H+ [periplasm] → L-Aspartate [cytosol] + 2 H+ [cytosol]
   Genes: WP_028499615.1 or WP_051529052.1

32. L-aspartate transport in via proton symport (periplasm) (ASPt2pp)
   L-Aspartate [periplasm] + H+ [periplasm] → L-Aspartate [cytosol] + H+ [cytosol]
   Genes: WP_028498842.1

33. Beta-alanine transport in via proton symport (periplasm) (BALAt2pp)
   Beta-Alanine [periplasm] + H+ [periplasm] → Beta-Alanine [cytosol] + H+ [cytosol]
   Genes: WP_028500082.1

34. Butanesulfonate transport via ABC system (periplasm) (BUTSO3abcpp)
   ATP [cytosol] + H2O [cytosol] + Butanesulfonate [periplasm] → ADP [cytosol] + Butanesulfonate [cytosol] + H+ [cytosol] + Phosphate [cytosol]
   Genes: (WP_028497705.1 and WP_028497706.1 and WP_028500600.1) or (WP_028498222.1 and WP_036384695.1 and WP_036384724.1) or (WP_028498466.1 and WP_028498467.1 and WP_036385451.1) or (WP_036384695.1 and WP_036384724.1 and WP_051528608.1) or (WP_036384695.1 and WP_036384724.1 and WP_084300398.1)

35. Butyrate transport via proton symport, reversible (periplasm) (BUTt2rpp)
   Butyrate (n-C4:0) [periplasm] + H+ [periplasm] ⇌ Butyrate (n-C4:0) [cytosol] + H+ [cytosol]

36. Benzoate transport in via proton symport (periplasm) (BZt1pp)
   H+ [periplasm] + Benzoate [periplasm] → H+ [cytosol] + Benzoate [cytosol]
   Genes: WP_028499615.1

37. Calcium transport via ABC system (periplasm) (CA2abcpp), EC 3.6.3.8
   ATP [cytosol] + H2O [cytosol] + Calcium [periplasm] → ADP [cytosol] + Calcium [cytosol] + H+ [cytosol] + Phosphate [cytosol]
   Genes: WP_051529101.1

38. L-Cysteinylglycine (Cys-Gly) transport via ABC system (periplasm) (CGLYabcpp)
   ATP [cytosol] + H2O [cytosol] + Cys-Gly [periplasm] → ADP [cytosol] + Cys-Gly [cytosol] + H+ [cytosol] + Phosphate [cytosol]
   Genes: (WP_028497641.1 and WP_028497642.1 and WP_028497644.1 and WP_028497645.1 and WP_051528580.1) or (WP_028497641.1 and WP_028497644.1 and WP_028497645.1 and WP_028498407.1 and WP_051528580.1)

39. Choline transport via ABC system (periplasm) (CHLabcpp)
   ATP [cytosol] + H2O [cytosol] + Choline [periplasm] → ADP [cytosol] + Choline [cytosol] + H+ [cytosol] + Phosphate [cytosol]
   Genes: (WP_028499303.1 and WP_051528858.1 and WP_051528859.1) or (WP_028499305.1 and WP_051528858.1 and WP_051528859.1)

40. Chitobiose transport via PEP:Pyr PTS (periplasm) (CHTBSptspp)
   Phosphoenolpyruvate [cytosol] + N,N'-diacetylchitobiose [periplasm] → Diacetylchitobiose-6-phosphate [cytosol] + Pyruvate [cytosol]
   Genes: WP_028500237.1

41. CO2 transporter via diffusion (periplasm) (CO2tpp)
   CO2 [periplasm] ⇌ CO2 [cytosol]
   Genes: none (spontaneous)

42. L-carnitine transport via ABC system (periplasm) (CRNabcpp)
   ATP [cytosol] + H2O [cytosol] + L-Carnitine [periplasm] → ADP [cytosol] + L-Carnitine [cytosol] + H+ [cytosol] + Phosphate [cytosol]
   Genes: (WP_028499113.1 and WP_028499878.1 and WP_036385687.1) or (WP_028499303.1 and WP_051528858.1 and WP_051528859.1) or (WP_028499305.1 and WP_051528858.1 and WP_051528859.1)

43. L-carnitine outward transport (H+ antiport) (CRNt2rpp)
   L-Carnitine [periplasm] + H+ [periplasm] ⇌ L-Carnitine [cytosol] + H+ [cytosol]
   Genes: WP_028498738.1

44. D-carnitine transport via ABC system (periplasm) (CRNDabcpp)
   ATP [cytosol] + H2O [cytosol] + D-Carnitine [periplasm] → ADP [cytosol] + D-Carnitine [cytosol] + H+ [cytosol] + Phosphate [cytosol]
   Genes: WP_028499113.1 and WP_028499878.1 and WP_036385687.1

45. D-carnitine outward transport (H+ antiport) (CRNDt2rpp)
   D-Carnitine [periplasm] + H+ [periplasm] ⇌ D-Carnitine [cytosol] + H+ [cytosol]
   Genes: WP_028498738.1

46. Chromate transport via ABC system (periplasm) (CRO4abcpp)
   ATP [cytosol] + H2O [cytosol] + Chromate [periplasm] → ADP [cytosol] + H+ [cytosol] + Phosphate [cytosol] + Chromate [cytosol]
   Genes: WP_028498604.1 and WP_028498605.1 and WP_028498606.1 and WP_036386100.1

47. Crotonobetaine transport via ABC system (periplasm) (CTBTabcpp)
   ATP [cytosol] + H2O [cytosol] + Crotonobetaine [periplasm] → ADP [cytosol] + Crotonobetaine [cytosol] + H+ [cytosol] + Phosphate [cytosol]
   Genes: WP_028499113.1 and WP_028499878.1 and WP_036385687.1

48. Cronobetaine outward transport (H+ antiport) (CTBTt2rpp)
   Crotonobetaine [periplasm] + H+ [periplasm] ⇌ Crotonobetaine [cytosol] + H+ [cytosol]
   Genes: WP_028498738.1

49. Cyanate transport via proton symport (periplasm) (CYNTt2pp)
   Cyanate [periplasm] + H+ [periplasm] → Cyanate [cytosol] + H+ [cytosol]
   Genes: WP_051529007.1

50. L-cysteine export via facilitated transport (CYStpp)
   L-Cysteine [cytosol] → L-Cysteine [periplasm]
   Genes: WP_028498242.1 or WP_028498352.1

51. Cytidine transport in via proton symport (periplasm) (CYTDt2pp)
   Cytidine [periplasm] + H+ [periplasm] ⇌ Cytidine [cytosol] + H+ [cytosol]

52. D-alanine transport in via proton symport (periplasm) (DALAt2pp)
   D-Alanine [periplasm] + H+ [periplasm] → D-Alanine [cytosol] + H+ [cytosol]
   Genes: WP_028500082.1

53. D-arabinose transport via proton antiport (periplasm) (DARBt3ipp)
   H+ [periplasm] + D Arabinose [cytosol] → H+ [cytosol] + D Arabinose [periplasm]
   Genes: WP_028498876.1

54. D-lactate transport via proton symport (periplasm) (D_LACt2pp)
   H+ [periplasm] + D-Lactate [periplasm] ⇌ H+ [cytosol] + D-Lactate [cytosol]
   Genes: WP_028498075.1 or WP_051528876.1

55. D-serine transport in via proton symport (periplasm) (DSERt2pp)
   H+ [periplasm] + D-Serine [periplasm] → H+ [cytosol] + D-Serine [cytosol]
   Genes: WP_028500082.1

56. Ethanesulfonate transport via ABC system (periplasm) (ETHSO3abcpp)
   ATP [cytosol] + H2O [cytosol] + Ethanesulfonate [periplasm] → ADP [cytosol] + Ethanesulfonate [cytosol] + H+ [cytosol] + Phosphate [cytosol]
   Genes: (WP_028497705.1 and WP_028497706.1 and WP_028500600.1) or (WP_028497818.1 and WP_036384724.1 and WP_051528608.1) or (WP_028498222.1 and WP_036384695.1 and WP_036384724.1) or (WP_028498466.1 and WP_028498467.1 and WP_036385451.1) or (WP_036384695.1 and WP_036384724.1 and WP_051528608.1) or (WP_036384695.1 and WP_036384724.1 and WP_084300398.1)

57. Ethanol reversible transport via diffusion (periplasm) (ETOHtrpp)
   Ethanol [periplasm] ⇌ Ethanol [cytosol]
   Genes: none (spontaneous)

58. Fatty-acid--CoA ligase (isobutanoate transport via vectoral Co-A coupling) (FACOAL40It2pp)
   ATP [cytosol] + CoA [cytosol] + H+ [periplasm] + Isobutyrate [periplasm] → AMP [cytosol] + H+ [cytosol] + Diphosphate [cytosol] + Isobutyryl-CoA [cytosol]

59. Formaldehyde transport via diffusion (periplasm) (FALDtpp)
   Formaldehyde [periplasm] ⇌ Formaldehyde [cytosol]
   Genes: none (spontaneous)

60. Iron (II) transport via ABC system (GTP) (periplasm) (FE2Gabcpp)
   GTP [cytosol] + H2O [cytosol] + Fe2+ [periplasm] → Fe2+ [cytosol] + GDP [cytosol] + H+ [cytosol] + Phosphate [cytosol]
   Genes: WP_028499559.1

61. Iron (III) transport via ABC system (GTP) (periplasm) (FE3Gabcpp)
   GTP [cytosol] + H2O [cytosol] + Fe3+ [periplasm] → Fe3+ [cytosol] + GDP [cytosol] + H+ [cytosol] + Phosphate [cytosol]
   Genes: WP_028499559.1

62. Enterochelin transport2 via ABC system periplasm (FEENTER2tpp)
   ATP [cytosol] + Enterochelin [cytosol] + H2O [cytosol] → ADP [cytosol] + H+ [cytosol] + Phosphate [cytosol] + Enterochelin [periplasm]
   Genes: WP_028499274.1

63. Enterochelin transport (secretion) (FEENTERtpp)
   Enterochelin [cytosol] + H+ [periplasm] → H+ [cytosol] + Enterochelin [periplasm]
   Genes: WP_028500162.1

64. Formamide transport (FOAMtrpp)
   Formamide [cytosol] ⇌ Formamide [periplasm]

65. D-fructuronate transport via proton symport, reversible (periplasm) (FRUURt2rpp)
   D-Fructuronate [periplasm] + H+ [periplasm] ⇌ D-Fructuronate [cytosol] + H+ [cytosol]
   Genes: WP_028500384.1

66. Fumarate transport via proton symport (2 H) (periplasm) (FUMt2_2pp)
   Fumarate [periplasm] + 2 H+ [periplasm] → Fumarate [cytosol] + 2 H+ [cytosol]
   Genes: WP_028499615.1 or WP_051529052.1

67. Sn-glycerol-3-phosphocholine transport via ABC system (periplasm) (G3PCabcpp)
   ATP [cytosol] + H2O [cytosol] + Sn-Glycero-3-phosphocholine [periplasm] → ADP [cytosol] + Sn-Glycero-3-phosphocholine [cytosol] + H+ [cytosol] + Phosphate [cytosol]

68. Sn-glycerol-3-phosphoglycerol transport via ABC system (periplasm) (G3PGabcpp)
   ATP [cytosol] + H2O [cytosol] + Glycerophosphoglycerol [periplasm] → ADP [cytosol] + Glycerophosphoglycerol [cytosol] + H+ [cytosol] + Phosphate [cytosol]

69. Sn-glycerol-3-phosphoethanolamine transport via ABC system (periplasm) (G3PIabcpp)
   ATP [cytosol] + H2O [cytosol] + Sn-Glycero-3-phospho-1-inositol [periplasm] → ADP [cytosol] + Sn-Glycero-3-phospho-1-inositol [cytosol] + H+ [cytosol] + Phosphate [cytosol]

70. Sn-glycerol-3-phosphoserine transport via ABC system (periplasm) (G3PSabcpp)
   ATP [cytosol] + H2O [cytosol] + Glycerophosphoserine [periplasm] → ADP [cytosol] + Glycerophosphoserine [cytosol] + H+ [cytosol] + Phosphate [cytosol]

71. L-galactonate transport via proton symport (periplasm) (GALCTNLt2pp)
   L-Galactonate [periplasm] + H+ [periplasm] → L-Galactonate [cytosol] + H+ [cytosol]

72. D-galactose transport in via proton symport (periplasm) (GALt2pp)
   D-Galactose [periplasm] + H+ [periplasm] → D-Galactose [cytosol] + H+ [cytosol]
   Genes: WP_028497827.1

73. D-galacturonate transport via proton symport, reversible (periplasm) (GALURt2rpp)
   D-Galacturonate [periplasm] + H+ [periplasm] ⇌ D-Galacturonate [cytosol] + H+ [cytosol]
   Genes: WP_036385105.1

74. D-gluconate transport via proton symport, reversible (periplasm) (GLCNt2rpp)
   D-Gluconate [periplasm] + H+ [periplasm] ⇌ D-Gluconate [cytosol] + H+ [cytosol]
   Genes: WP_028500384.1

75. D-glucose transport in via proton symport (periplasm) (GLCt2pp)
   D-Glucose [periplasm] + H+ [periplasm] → D-Glucose [cytosol] + H+ [cytosol]
   Genes: WP_028497827.1

76. D-glucuronate transport via proton symport, reversible (periplasm) (GLCURt2rpp)
   D-Glucuronate [periplasm] + H+ [periplasm] ⇌ D-Glucuronate [cytosol] + H+ [cytosol]
   Genes: WP_036385105.1

77. L-glutamine transport via ABC system (periplasm) (GLNabcpp), EC 3.6.3.21
   ATP [cytosol] + H2O [cytosol] + L-Glutamine [periplasm] → ADP [cytosol] + L-Glutamine [cytosol] + H+ [cytosol] + Phosphate [cytosol]
   Genes: WP_028498204.1 and WP_028498205.1 and WP_028498206.1

78. L-glutamate transport via ABC system (periplasm) (GLUabcpp), EC 3.6.3.21
   ATP [cytosol] + H2O [cytosol] + L-Glutamate [periplasm] → ADP [cytosol] + L-Glutamate [cytosol] + H+ [cytosol] + Phosphate [cytosol]
   Genes: (WP_028498690.1 and WP_028498691.1 and WP_028498692.1 and WP_028498693.1) or (WP_028498690.1 and WP_028498691.1 and WP_028498693.1 and WP_028500014.1)

79. L-glutamate transport via proton symport, reversible (periplasm) (GLUt2rpp)
   L-Glutamate [periplasm] + H+ [periplasm] ⇌ L-Glutamate [cytosol] + H+ [cytosol]
   Genes: WP_028498842.1

80. Na+/glutamate symport (periplasm) (GLUt4pp)
   L-Glutamate [periplasm] + Sodium [periplasm] → L-Glutamate [cytosol] + Sodium [cytosol]
   Genes: WP_084299799.1

81. Glycine betaine transport via ABC system (periplasm) (GLYBabcpp)
   ATP [cytosol] + H2O [cytosol] + Glycine betaine [periplasm] → ADP [cytosol] + Glycine betaine [cytosol] + H+ [cytosol] + Phosphate [cytosol]
   Genes: (WP_028499303.1 and WP_051528858.1 and WP_051528859.1) or (WP_028499305.1 and WP_051528858.1 and WP_051528859.1)

82. Glycine betaine transport via proton symport (periplasm) (GLYBt2pp)
   Glycine betaine [periplasm] + H+ [periplasm] → Glycine betaine [cytosol] + H+ [cytosol]
   Genes: WP_028498738.1

83. Sn-Glycerol 2-phosphate transport via ABC system (periplasm) (GLYC2Pabcpp)
   ATP [cytosol] + H2O [cytosol] + Glycerol 2-phosphate [periplasm] → ADP [cytosol] + Glycerol 2-phosphate [cytosol] + H+ [cytosol] + Phosphate [cytosol]

84. Glycolate transport via proton symport, reversible (periplasm) (GLYCLTt2rpp)
   Glycolate [periplasm] + H+ [periplasm] ⇌ Glycolate [cytosol] + H+ [cytosol]
   Genes: WP_028498075.1 or WP_051528876.1

85. Glycolate transport via sodium symport (periplasm) (GLYCLTt4pp)
   Glycolate [periplasm] + Sodium [periplasm] → Glycolate [cytosol] + Sodium [cytosol]
   Genes: WP_028499674.1

86. Glycerol transport via channel (periplasm) (GLYCtpp)
   Glycerol [cytosol] ⇌ Glycerol [periplasm]
   Genes: none (spontaneous)

87. Glycine transport in via proton symport (periplasm) (GLYt2pp)
   Glycine [periplasm] + H+ [periplasm] → Glycine [cytosol] + H+ [cytosol]
   Genes: WP_028500082.1

88. Glutathione export via ABC system (cytoplasm to periplasm) (GTHRDabc2pp)
   ATP [cytosol] + Reduced glutathione [cytosol] + H2O [cytosol] → ADP [cytosol] + H+ [cytosol] + Phosphate [cytosol] + Reduced glutathione [periplasm]
   Genes: WP_028499932.1

89. Guanine transport in via proton symport (periplasm) (GUAt2pp)
   Guanine [periplasm] + H+ [periplasm] → Guanine [cytosol] + H+ [cytosol]

90. H2O transport via diffusion (periplasm) (H2Otpp)
   H2O [periplasm] ⇌ H2O [cytosol]
   Genes: none (spontaneous)

91. H2s transport (periplasm) (H2St1pp)
   Hydrogen sulfide [cytosol] → Hydrogen sulfide [periplasm]
   Genes: none (spontaneous)

92. Hydrogen transport diffusion (periplasm) (H2tpp)
   H2 [periplasm] ⇌ H2 [cytosol]
   Genes: none (spontaneous)

93. 3-hydroxycinnamic acid transport via proton symport, reversible (periplasm) (HCINNMt2rpp)
   3-hydroxycinnamic acid [periplasm] + H+ [periplasm] ⇌ 3-hydroxycinnamic acid [cytosol] + H+ [cytosol]
   Genes: WP_084299983.1

94. L-histidine reversible transport via proton symport (periplasm) (HISt2rpp)
   H+ [periplasm] + L-Histidine [periplasm] ⇌ H+ [cytosol] + L-Histidine [cytosol]

95. L-homoserineserine efflux via proton symport (HOMt2pp)
   L-Homoserine [cytosol] + H+ [periplasm] → H+ [cytosol] + L-Homoserine [periplasm]
   Genes: WP_028498679.1

96. 3-(3-hydroxyphenyl)propionate transport via proton symport, reversible (periplasm) (HPPPNt2rpp)
   3-(3-hydroxy-phenyl)propionate [periplasm] + H+ [periplasm] ⇌ 3-(3-hydroxy-phenyl)propionate [cytosol] + H+ [cytosol]
   Genes: WP_084299983.1

97. Hypoxanthine transport in via proton symport (periplasm) (HXANt2pp)
   H+ [periplasm] + Hypoxanthine [periplasm] → H+ [cytosol] + Hypoxanthine [cytosol]

98. L-isoleucine transport via ABC system (periplasm) (ILEabcpp)
   ATP [cytosol] + H2O [cytosol] + L-Isoleucine [periplasm] → ADP [cytosol] + H+ [cytosol] + L-Isoleucine [cytosol] + Phosphate [cytosol]
   Genes: WP_028499148.1 and WP_028499879.1 and WP_028499880.1 and WP_028499881.1 and WP_028499882.1

99. L-isoleucine reversible transport via proton symport (periplasm) (ILEt2rpp)
   H+ [periplasm] + L-Isoleucine [periplasm] ⇌ H+ [cytosol] + L-Isoleucine [cytosol]
   Genes: WP_028499647.1

100. Isethionate transport via ABC system (periplasm) (ISETACabcpp)
   ATP [cytosol] + H2O [cytosol] + Isethionic acid [periplasm] → ADP [cytosol] + H+ [cytosol] + Isethionic acid [cytosol] + Phosphate [cytosol]
   Genes: (WP_028497705.1 and WP_028497706.1 and WP_028500600.1) or (WP_028497818.1 and WP_036384724.1 and WP_051528608.1) or (WP_028498222.1 and WP_036384695.1 and WP_036384724.1) or (WP_028498466.1 and WP_028498467.1 and WP_036385451.1) or (WP_036384695.1 and WP_036384724.1 and WP_051528608.1) or (WP_036384695.1 and WP_036384724.1 and WP_084300398.1)

101. KDO(2)-lipid IV A transport via ABC system (periplasm) (K2L4Aabcpp)
   ATP [cytosol] + H2O [cytosol] + KDO(2)-lipid IV(A) [cytosol] → ADP [cytosol] + H+ [cytosol] + Phosphate [cytosol] + KDO(2)-lipid IV(A) [periplasm]
   Genes: WP_028498774.1 or WP_028500236.1

102. L-alanyl-L-glutamate transport in via proton symport (periplasm) (LALALGLUtpp)
   L-alanine-L-glutamate [periplasm] + H+ [periplasm] → L-alanine-L-glutamate [cytosol] + H+ [cytosol]

103. L-cysteate transport via ABC system (periplasm) (LCYSTabcpp)
   ATP [cytosol] + H2O [cytosol] + L-Cysteate [periplasm] → ADP [cytosol] + H+ [cytosol] + Phosphate [cytosol] + L-Cysteate [cytosol]
   Genes: WP_028497705.1 and WP_028497706.1 and WP_028500600.1

104. L-leucine transport via ABC system (periplasm) (LEUabcpp)
   ATP [cytosol] + H2O [cytosol] + L-Leucine [periplasm] → ADP [cytosol] + H+ [cytosol] + L-Leucine [cytosol] + Phosphate [cytosol]
   Genes: WP_028499148.1 and WP_028499879.1 and WP_028499880.1 and WP_028499881.1 and WP_028499882.1

105. L-leucine reversible transport via proton symport (periplasm) (LEUt2rpp)
   H+ [periplasm] + L-Leucine [periplasm] ⇌ H+ [cytosol] + L-Leucine [cytosol]
   Genes: WP_028499647.1

106. L-lactate reversible transport via proton symport (periplasm) (L_LACt2rpp)
   H+ [periplasm] + L-Lactate [periplasm] ⇌ H+ [cytosol] + L-Lactate [cytosol]
   Genes: WP_028498075.1 or WP_051528876.1